Organism: Maribellus comscasis. Proteins placed by automatic annotation (unreviewed entries).

Sub-pathway: 7,8-dihydroneopterin triphosphate from GTP
Step 1 of 1: GTP cyclohydrolase I (EC 3.5.4.16). Genes: folE (GM418_04880, A0A6I6JJH0), folE (GM418_02915, A0A6I6JK08)
  GTP + H2O = 7,8-dihydroneopterin 3'-triphosphate + formate + H(+) [RHEA:17473]

Pathway: 7,8-dihydroneopterin triphosphate biosynthesis (cofactor biosynthesis) in Maribellus comscasis.
